Pathway: Glycerolipid metabolism - Chryseobacterium manosquense
KEGG pathway cmaq00561
Organism: Chryseobacterium manosquense (Prokaryotes > Bacteria > Bacteroidota > Chryseobacterium)
The steps and any description are KEGG's general ones. This genome's genes are matched to them by orthology.
Only part of this genome's gene assignments is listed here.
Class: Metabolism > Lipid metabolism

## Reactions
  Glycerol => sn-Glycerol 3-phosphate. ATP + Glycerol <=> ADP + sn-Glycerol 3-phosphate (R00847, EC 2.7.1.30). Catalysed by glycerol kinase: glpK (H0S70_11340).
  1,2-Diacyl-sn-glycerol => Phosphatidate. ATP + 1,2-Diacyl-sn-glycerol <=> ADP + Phosphatidate (R02240, EC 2.7.1.107). Catalysed by diacylglycerol kinase (ATP): H0S70_03795.
  D-Glyceraldehyde <=> D-Glycerate. D-Glyceraldehyde + NAD+ + H2O <=> D-Glycerate + NADH + H+ (R01752, EC 1.2.1.3). Catalysed by aldehyde dehydrogenase (NAD+): H0S70_02135.
